A KEGG organism pathway
Organism: Candidatus Sulfuricurvum sp. RIFRC-1 (Prokaryotes > Bacteria > Campylobacterota > Sulfuricurvum)
Genes are placed on KEGG's reference pathway by orthology. The organism may not use every step.

## Interactions and regulation (reference wiring, genes placed by orthology)
* Key: -> activation, -| inhibition, => induced expression, =| repressed expression, --- binding, -+- dissociation, ..> indirect effect, -/- lost interaction, ... state change.
* B649_11010 [luxS] is linked to R-THMF (relation type not given)

## Genes
* B649_11010: hypothetical protein [K07173; EC 4.4.1.21]
* B649_04945: hypothetical protein [K01657; EC 4.1.3.27]
* B649_03320: hypothetical protein [K01658; EC 4.1.3.27]
* B649_04985: phospho-2-dehydro-3-deoxyheptonate aldolase [K01626; EC 2.5.1.54]
* B649_03210: hypothetical protein [K07667]
* B649_03220: hypothetical protein [K07667]
* B649_11025: hypothetical protein [K11216; EC 2.7.1.189]
* B649_01125: hypothetical protein [K01897; EC 6.2.1.3]
* B649_10245: GTP cyclohydrolase II [K01497; EC 3.5.4.25]
* B649_02290: riboflavin biosynthesis protein ribd [K11752; EC 3.5.4.26, 1.1.1.193]
* B649_08110: hypothetical protein [K18139]
* B649_11065: hypothetical protein [K02035]
* B649_01280: hypothetical protein [K02033]
* B649_03470: hypothetical protein [K02034]
* B649_10495: ABC transporter-like protein [K02031]
* B649_02885: membrane protein insertase [K03217]
* secE (B649_10730): preprotein translocase subunit SecE [K03073]
* B649_11620: preprotein translocase subunit SecG [K03075]
* B649_00850: hypothetical protein [K03076]
* B649_02575: hypothetical protein [K03210]
* B649_06270: hypothetical protein [K03070; EC 7.4.2.8]
* B649_04165: hypothetical protein [K03110]
* B649_02485: hypothetical protein [K03106; EC 3.6.5.4]

## Compounds on the reference map, across all species
Oxygen; Orthophosphate; Sulfate; Succinate semialdehyde; 4-Aminobutanoate; L-Noradrenaline; L-Adrenaline; L-Fucose; N-Butyryl-L-homoserine lactone; N-(3-Oxooctanoyl)homoserine lactone; N-Heptanoylhomoserine lactone; N-(3-Hydroxy-7-cis-tetradecenoyl)homoserine lactone; 2-Heptyl-3-hydroxy-quinolone; AI-2; 3',5'-Cyclic diGMP; CAI-1; N-Acyl-L-homoserine lactone; cis-11-Methyl-2-dodecenoic acid; 2-Heptyl-4(1H)-quinolone; N-(4-Coumaroyl)-L-homoserine lactone; (4S)-4-Hydroxy-5-phosphooxypentane-2,3-dione; N-(3-Hydroxybutanoyl)-L-homoserine lactone; N-Hexanoyl-L-homoserine lactone; N-(3-Oxohexanoyl)-L-homoserine lactone; N-Octanoyl-L-homoserine lactone; N-3-Hydroxyoctanoyl-L-homoserine lactone; N-3-Oxo-dodecanoyl-L-homoserine lactone; cis-2-Dodecenoic acid; AIP-1; CSP; CSP; Blp; SHP2; SHP3; cCF10; iCF10; cAD1; iAD1; ComX pheromone; PhrA pentapeptide; PhrC pentapeptide; PhrE pentapeptide; PhrF pentapeptide; PhrG pentapeptide; PhrH pentapeptide; PhrK pentapeptide; NprX peptide; PapR peptide; AIP-2; AIP-3; AIP-4; AgrD peptide; AgrD1 peptide; GBAP; R-THMF

The pathway described above: Quorum sensing - Candidatus Sulfuricurvum sp. RIFRC-1
KEGG pathway sulr02024
Class: Cellular Processes > Cellular community - prokaryotes

Quorum sensing (QS) is a regulatory system that allows bacteria to share information about cell density and adjust gene expression accordingly. All QS bacteria produce and release chemical signal molecules called autoinducers (AIs) that increase in concentration as a function of cell density. The most commonly studied AIs belong to one of the following three categories: acylated homoserine lactones, also referred to as AI-1, used by Gram-negative bacteria; peptide signals, used by Gram-positive bacteria; and AI-2, used by both Gram-negative and Gram-positive bacteria. QS can be divided into at least 4 steps: production of AIs by the bacterial cell; release of AIs, either actively or passively, into the surrounding environment; recognition of AIs by specific receptors; and leading to changes in gene regulation once they exceed a threshold concentration. The processes controlled by QS include virulence, competence, conjugation, antibiotic production, motility, sporulation, and biofilm formation.

## Related pathways
* Flagellar assembly
